# Ribosome biogenesis in eukaryotes - Actinomadura citrea
KEGG pathway acir03008
Organism: Actinomadura citrea (Prokaryotes > Bacteria > Actinomycetota > Actinomadura)
Genes are placed on KEGG's reference pathway by orthology. The organism may not use every step.
Class: Genetic Information Processing > Translation

[Genes]
rnc (OG979_06900): ribonuclease III [K03685; EC 3.1.26.3]
orn (OG979_26920): oligoribonuclease [K13288; EC 3.1.-.-]
